Organism: Mycolicibacterium aurum. Proteins placed by automatic annotation (unreviewed entries).

Sub-pathway: UDP-alpha-D-glucuronate from UDP-alpha-D-glucose
Step 1 of 1: UDP-glucose 6-dehydrogenase (EC 1.1.1.22). Genes: ywqF (NCTC10437_00437, A0A448IFW7)
  UDP-alpha-D-glucose + 2 NAD(+) + H2O = UDP-alpha-D-glucuronate + 2 NADH + 3 H(+) [RHEA:23596]

Pathway: UDP-alpha-D-glucuronate biosynthesis (nucleotide-sugar biosynthesis) in Mycolicibacterium aurum.
